# Cell cycle organisation > mitosis and meiosis > sister chromatid separation > cohesin loading > SCC2-SCC4 adherin complex

Organism: Panicum hallii
Source: MapMan bin assignment (PLAZA 5.0)

Cell cycle organisation > mitosis and meiosis > sister chromatid separation > cohesin loading > SCC2-SCC4 adherin complex > adherin (SCC2) (1):
- Pahal.2G007500

Cell cycle organisation > mitosis and meiosis > sister chromatid separation > cohesin loading > SCC2-SCC4 adherin complex > adherin (SCC4) (1):
- Pahal.7G108200

Identifier: 13.3.4.2.1
Parent bin: Cell cycle organisation > mitosis and meiosis > sister chromatid separation > cohesin loading
Child terms with annotated genes: Cell cycle organisation > mitosis and meiosis > sister chromatid separation > cohesin loading > SCC2-SCC4 adherin complex > adherin (SCC2) (1); Cell cycle organisation > mitosis and meiosis > sister chromatid separation > cohesin loading > SCC2-SCC4 adherin complex > adherin (SCC4) (1)
